Heme O biosynthesis in Saccharopolyspora spinosa

Class: Porphyrin-containing compound metabolism. Proteins placed by automatic annotation (unreviewed entries).

Sub-pathway: heme O from protoheme
Step 1 of 1: heme o synthase (EC 2.5.1.141). Genes: ctaB (A8926_2390, A0A2N3XVQ0), ctaB (A8926_7116, A0A2N3Y7R1)
  heme b + (2E,6E)-farnesyl diphosphate + H2O = Fe(II)-heme o + diphosphate [RHEA:28070]
